Glycine biosynthesis in Streptomyces xanthii

Class: Amino-acid biosynthesis. Proteins placed by automatic annotation (unreviewed entries).

Sub-pathway: glycine from L-serine
Step 1 of 1: glycine hydroxymethyltransferase (EC 2.1.2.1). Genes: glyA (IAG42_11090, A0A7H1B5W1), glyA (IAG42_13540, A0A7H1B735), glyA (IAG42_07470, A0A7H1BIM2), glyA (IAG42_10495, A0A7H1BIT6)
  (6R)-5,10-methylene-5,6,7,8-tetrahydrofolate + glycine + H2O = (6S)-5,6,7,8-tetrahydrofolate + L-serine [RHEA:15481]
